Ethanolamine degradation in Pseudomonas putida

Class: Amine and polyamine degradation. Proteins placed by automatic annotation (unreviewed entries).

Member: ethanolamine ammonia-lyase (EC 4.3.1.7). Genes: eutB (KF715C_ch6360, A0A166JLP5), eutC (KF715C_ch6350, A0A1L7N6V3)
  ethanolamine = acetaldehyde + NH4(+) [RHEA:15313]
